A KEGG organism pathway
Organism: Penicillium oxalicum (Eukaryotes > Fungi > Ascomycetes > Eurotiomycetes)
Genes are placed on KEGG's reference pathway by orthology. The organism may not use every step.
Only part of this genome's gene assignments is listed here.

Reaction sequence 1 (genes listed for only part of it)
(1) L-Tryptophan => L-Formylkynurenine. L-Tryptophan + Oxygen <=> L-Formylkynurenine (R00678, EC 1.13.11.52). Catalysed by indoleamine 2,3-dioxygenase: POX_b02054, POX_e06475, POX_g08572.
(2) L-Formylkynurenine => L-Kynurenine. Reaction R01959.
(3) L-Kynurenine => 3-Hydroxy-L-kynurenine. L-Kynurenine + Oxygen + NADPH + H+ <=> 3-Hydroxy-L-kynurenine + NADP+ + H2O (R01960, EC 1.14.13.9). Catalysed by kynurenine 3-monooxygenase: POX_b02520.
(4) 3-Hydroxy-L-kynurenine => 3-Hydroxyanthranilate. 3-Hydroxy-L-kynurenine + H2O <=> 3-Hydroxyanthranilate + L-Alanine (R02668, EC 3.7.1.3). Catalysed by kynureninase: POX_e06476, POX_f07930.
(5) 3-Hydroxyanthranilate => 2-Amino-3-carboxymuconate semialdehyde. 3-Hydroxyanthranilate + Oxygen <=> 2-Amino-3-carboxymuconate semialdehyde (R02665, EC 1.13.11.6). Catalysed by 3-hydroxyanthranilate 3,4-dioxygenase: POX_h09630.
(6) 2-Amino-3-carboxymuconate semialdehyde => 2-Aminomuconate semialdehyde. Reaction R04323.
(7) 2-Aminomuconate semialdehyde => 2-Aminomuconate. Reaction R03889.

Further reactions
5-Hydroxy-L-tryptophan => Serotonin. 5-Hydroxy-L-tryptophan <=> Serotonin + CO2 (R02701, EC 4.1.1.28). Catalysed by aromatic-L-amino-acid/L-tryptophan decarboxylase: POX_f08340.
L-Tryptophan => Tryptamine. L-Tryptophan <=> Tryptamine + CO2 (R00685, EC 4.1.1.105, 4.1.1.28). Catalysed by aromatic-L-amino-acid/L-tryptophan decarboxylase: POX_f08340.
3-Hydroxyanthranilate => Cinnavalininate. 2 3-Hydroxyanthranilate + 4 Oxygen <=> Cinnavalininate + 2 Superoxide + 2 Hydrogen peroxide + 2 H+ (R02670, EC 1.11.1.21, 1.11.1.6). Catalysed by catalase: POX_b02241, POX_g09237; catalase-peroxidase: POX_d05548.
Indole-3-acetaldehyde => Indole-3-acetate. Indole-3-acetaldehyde + NAD+ + H2O <=> Indole-3-acetate + NADH + H+ (R02678, EC 1.2.1.3). Catalysed by aldehyde dehydrogenase (NAD+): POX_b02399, POX_d04855, POX_f08029, POX_g08854.
(Indol-3-yl)acetamide => Indole-3-acetate. (Indol-3-yl)acetamide + H2O <=> Indole-3-acetate + Ammonia (R03096, EC 3.5.1.4). Catalysed by amidase: POX_a00601, POX_a01056, POX_b02240, POX_b02383, POX_b02934, POX_b03168, POX_d05536, POX_g08745.
3-Indoleacetonitrile => Indole-3-acetate. 3-Indoleacetonitrile + 2 H2O <=> Indole-3-acetate + Ammonia (R03093, EC 3.5.5.1). Catalysed by nitrilase: POX_d05365, POX_g08690.
L-Formylkynurenine => Formylanthranilate. L-Formylkynurenine + H2O <=> Formylanthranilate + L-Alanine (R03936, EC 3.7.1.3). Catalysed by kynureninase: POX_e06476, POX_f07930.
L-Kynurenine => Anthranilate. L-Kynurenine + H2O <=> Anthranilate + L-Alanine (R00987, EC 3.7.1.3). Catalysed by kynureninase: POX_e06476, POX_f07930.
L-Kynurenine => 4-(2-Aminophenyl)-2,4-dioxobutanoate. L-Kynurenine + 2-Oxoglutarate <=> 4-(2-Aminophenyl)-2,4-dioxobutanoate + L-Glutamate (R01956, EC 2.6.1.7). Catalysed by kynurenine aminotransferase: POX_a01540.
3-Hydroxy-L-kynurenine => 4-(2-Amino-3-hydroxyphenyl)-2,4-dioxobutanoate. 3-Hydroxy-L-kynurenine + 2-Oxoglutarate <=> 4-(2-Amino-3-hydroxyphenyl)-2,4-dioxobutanoate + L-Glutamate (R04171, EC 2.6.1.7). Catalysed by kynurenine aminotransferase: POX_a01540.
2-Oxoadipate => Glutaryl-CoA. 2-Oxoadipate + CoA + NAD+ <=> Glutaryl-CoA + CO2 + NADH + H+ (R01933, EC 1.2.1.-). Catalysed by dihydrolipoyl dehydrogenase: POX_g08941; 2-oxoglutarate dehydrogenase E2 component (dihydrolipoamide succinyltransferase): POX_g09148.
Glutaryl-CoA => Crotonoyl-CoA. Glutaryl-CoA + Electron-transferring flavoprotein <=> Crotonoyl-CoA + Reduced electron-transferring flavoprotein + CO2 (R02488, EC 1.3.8.6). Catalysed by glutaryl-CoA dehydrogenase: POX_g09065.
Crotonoyl-CoA => (S)-3-Hydroxybutanoyl-CoA. (S)-3-Hydroxybutanoyl-CoA <=> Crotonoyl-CoA + H2O (R03026, EC 4.2.1.17). Catalysed by enoyl-CoA hydratase: POX_f08037.
Acetoacetyl-CoA => Acetyl-CoA. 2 Acetyl-CoA <=> CoA + Acetoacetyl-CoA (R00238, EC 2.3.1.9). Catalysed by acetyl-CoA C-acetyltransferase: POX_a01906, POX_c04416.
5-Hydroxy-L-tryptophan => 5-Hydroxy-N-formylkynurenine. 5-Hydroxy-L-tryptophan + Oxygen <=> 5-Hydroxy-N-formylkynurenine (R02702, EC 1.13.11.52). Catalysed by indoleamine 2,3-dioxygenase: POX_b02054, POX_e06475, POX_g08572.
5-Hydroxykynurenine => 5-Hydroxykynurenamine. 5-Hydroxykynurenamine + CO2 <=> 5-Hydroxykynurenine (R04909, EC 4.1.1.28). Catalysed by aromatic-L-amino-acid/L-tryptophan decarboxylase: POX_f08340.
5-Hydroxyindoleacetaldehyde => 5-Hydroxyindoleacetate. 5-Hydroxyindoleacetaldehyde + NAD+ + H2O <=> 5-Hydroxyindoleacetate + H+ + NADH (R04903, EC 1.2.1.3). Catalysed by aldehyde dehydrogenase (NAD+): POX_b02399, POX_d04855, POX_f08029, POX_g08854.
Serotonin => Formyl-5-hydroxykynurenamine. Serotonin + Oxygen <=> Formyl-5-hydroxykynurenamine (R02909, EC 1.13.11.52). Catalysed by indoleamine 2,3-dioxygenase: POX_b02054, POX_e06475, POX_g08572.
Melatonin => Formyl-N-acetyl-5-methoxykynurenamine. Melatonin + Oxygen <=> Formyl-N-acetyl-5-methoxykynurenamine (R03628, EC 1.13.11.52). Catalysed by indoleamine 2,3-dioxygenase: POX_b02054, POX_e06475, POX_g08572.
Melatonin => 6-Hydroxymelatonin. Melatonin + [Reduced NADPH---hemoprotein reductase] + Oxygen <=> 6-Hydroxymelatonin + [Oxidized NADPH---hemoprotein reductase] + H2O (R03629, EC 1.14.14.1). Catalysed by cytochrome P450 / NADPH-cytochrome P450 reductase: POX_g08952.

Other genes on the map
POX_a00237: Aminotransferase swnA [K00838; EC 2.6.1.57, 2.6.1.39, 2.6.1.27, 2.6.1.5]
POX_a01329: Aromatic amino acid aminotransferase [K00838; EC 2.6.1.57, 2.6.1.39, 2.6.1.27, 2.6.1.5]

This pathway is Tryptophan metabolism - Penicillium oxalicum.
KEGG pathway pou00380
Class: Metabolism > Amino acid metabolism
